LPS core biosynthesis in Pseudidiomarina gelatinasegens

Class: Bacterial outer membrane biogenesis. Proteins placed by automatic annotation (unreviewed entries).

Member: 3-deoxy-D-manno-octulosonic acid kinase (EC 2.7.1.166); lipid IVA 3-deoxy-D-manno-octulosonic acid transferase (EC 2.4.99.12). Genes: kdkA (EGC76_05925, A0A451GF78)
  an alpha-Kdo-(2->6)-lipid IVA + ATP = a 4-O-phospho-alpha-Kdo-(2->6)-lipid IVA + ADP + H(+) [RHEA:74271]
  lipid IVA (E. coli) + CMP-3-deoxy-beta-D-manno-octulosonate = alpha-Kdo-(2->6)-lipid IVA (E. coli) + CMP + H(+) [RHEA:28066]
